# Taurine and hypotaurine metabolism - Aquirufa antheringensis
KEGG pathway aanh00430
Organism: Aquirufa antheringensis (Prokaryotes > Bacteria > Bacteroidota > Aquirufa)
Projected from a reference pathway through KEGG orthologs, so not all of it need apply to this organism.
Class: Metabolism > Metabolism of other amino acids

## Reactions
  Taurine => 5-L-Glutamyl-taurine. (5-L-Glutamyl)-peptide + Taurine <=> Peptide + 5-L-Glutamyl-taurine (R01687, EC 2.3.2.2). Catalysed by gamma-glutamyltranspeptidase / glutathione hydrolase: ggt (G9X63_04530), ggt (G9X63_11065).
  L-Alanine <=> Pyruvate. L-Alanine + NAD+ + H2O <=> Pyruvate + Ammonia + NADH + H+ (R00396, EC 1.4.1.1). Catalysed by alanine dehydrogenase: ald (G9X63_00105).
